Pyruvate oxidation in Chenggangzhangella methanolivorans CHL1

Genome GCF_019797865.1 (Alphaproteobacteria); 4 of 10 orthologous groups present.

- AcoB, Pyruvate/2-oxoglutarate/acetoin dehydrogenase complex, dehydrogenase (E1) component, beta subunit (COG0022; EC 1.2.4.1): K6K41_RS28155 (WP_261403265.1, 473 aa)
  N(6)-[(R)-lipoyl]-L-lysyl-[protein] + pyruvate + H(+) = N(6)-[(R)-S(8)-acetyldihydrolipoyl]-L-lysyl-[protein] + CO2
- AceF, Pyruvate/2-oxoglutarate dehydrogenase complex, dihydrolipoamide acyltransferase (E2) component (COG0508; EC 2.3.1.12): K6K41_RS15695 (WP_261401300.1, 151 aa), K6K41_RS20000 (WP_261401956.1, 535 aa), K6K41_RS20005 (WP_261401957.1, 639 aa), K6K41_RS28140 (WP_261403262.1, 459 aa), K6K41_RS28155 (WP_261403265.1, 473 aa)
  N(6)-[(R)-dihydrolipoyl]-L-lysyl-[protein] + acetyl-CoA = N(6)-[(R)-S(8)-acetyldihydrolipoyl]-L-lysyl-[protein] + CoA
- AcoA, TPP-dependent pyruvate or acetoin dehydrogenase subunit alpha (COG1071; EC 1.2.4.1): K6K41_RS28160 (WP_261405853.1, 306 aa)
  N(6)-[(R)-lipoyl]-L-lysyl-[protein] + pyruvate + H(+) = N(6)-[(R)-S(8)-acetyldihydrolipoyl]-L-lysyl-[protein] + CO2
- AceE, Pyruvate dehydrogenase complex, dehydrogenase (E1) component (COG2609; EC 1.2.4.1): K6K41_RS19995 (WP_261401955.1, 894 aa)
  N(6)-[(R)-lipoyl]-L-lysyl-[protein] + pyruvate + H(+) = N(6)-[(R)-S(8)-acetyldihydrolipoyl]-L-lysyl-[protein] + CO2
Not found in this genome: PorA (COG0674), PorB (COG1013), PorG (COG1014), PorD (COG1144), PflD (COG1882), PDC1 (COG3961)
